Organism: Fundidesulfovibrio magnetotacticus. Proteins placed by automatic annotation (unreviewed entries).

Other members. Genes: nifB_1 (NNJEOMEG_00516, A0A6V8LNX5), nifD_2 (NNJEOMEG_03955, A0A6V8LZW5), nifB_2 (NNJEOMEG_03953, A0A6V8M1J2)

Pathway: Fe-Mo cofactor biosynthesis (cofactor biosynthesis) in Fundidesulfovibrio magnetotacticus.
